Organism: Macrococcoides canis. Proteins placed by automatic annotation (unreviewed entries).

Sub-pathway: L-ornithine and urea from L-arginine
Step 1 of 1: arginase (EC 3.5.3.1). Genes: arg (MCCS_04960, A0A1W7A988)
  L-arginine + H2O = urea + L-ornithine [RHEA:20569]

Pathway: urea cycle (nitrogen metabolism) in Macrococcoides canis.
